Valine, leucine and isoleucine degradation - Luteimonas chenhongjianii
KEGG pathway lum00280
Organism: Luteimonas chenhongjianii (Prokaryotes > Bacteria > other Gammaproteobacteria > Luteimonas)
Projected from a reference pathway through KEGG orthologs, so not all of it need apply to this organism.
Only part of this genome's gene assignments is listed here.
Class: Metabolism > Amino acid metabolism

Leucine degradation, leucine => acetoacetate + acetyl-CoA (module M00036, complete in this genome):
Step 1: L-Leucine <=> 4-Methyl-2-oxopentanoate. Reaction R01090.
Step 2: 4-Methyl-2-oxopentanoate + Enzyme N6-(lipoyl)lysine => [Dihydrolipoyllysine-residue (2-methylpropanoyl)transferase] S-(3-methylbutanoyl)dihydrolipoyllysine. 4-Methyl-2-oxopentanoate + Thiamin diphosphate <=> 3-Methyl-1-hydroxybutyl-ThPP + CO2 (R07601, EC 1.2.4.4). Catalysed by 2-oxoisovalerate dehydrogenase E1 component subunit alpha: pdhA (CNR27_00020); 2-oxoisovalerate dehydrogenase E1 component subunit beta: CNR27_00025. Then: 3-Methyl-1-hydroxybutyl-ThPP + Enzyme N6-(lipoyl)lysine <=> [Dihydrolipoyllysine-residue (2-methylpropanoyl)transferase] S-(3-methylbutanoyl)dihydrolipoyllysine + Thiamin diphosphate (R07602, EC 1.2.4.4). Catalysed by 2-oxoisovalerate dehydrogenase E1 component subunit alpha: pdhA; 2-oxoisovalerate dehydrogenase E1 component subunit beta: CNR27_00025.
Step 3: [Dihydrolipoyllysine-residue (2-methylpropanoyl)transferase] S-(3-methylbutanoyl)dihydrolipoyllysine => 3-Methylbutanoyl-CoA + Enzyme N6-(dihydrolipoyl)lysine. Reaction R04097.
Step 4: Enzyme N6-(dihydrolipoyl)lysine => Enzyme N6-(lipoyl)lysine. Enzyme N6-(dihydrolipoyl)lysine + NAD+ <=> Enzyme N6-(lipoyl)lysine + NADH + H+ (R07618, EC 1.8.1.4). Catalysed by dihydrolipoyl dehydrogenase: lpdA (CNR27_00505), lpdA (CNR27_10145).
Step 5: From the product of step 3: 3-Methylbutanoyl-CoA => 3-Methylcrotonyl-CoA. Reaction R04095.
Step 6: 3-Methylcrotonyl-CoA => 3-Methylglutaconyl-CoA. ATP + 3-Methylcrotonyl-CoA + HCO3- <=> ADP + Orthophosphate + 3-Methylglutaconyl-CoA (R04138, EC 6.4.1.4). Catalysed by 3-methylcrotonyl-CoA carboxylase alpha subunit: CNR27_08650; 3-methylcrotonyl-CoA carboxylase beta subunit: CNR27_08670.
Step 7: 3-Methylglutaconyl-CoA <=> (S)-3-Hydroxy-3-methylglutaryl-CoA. Reaction R02085.
Step 8: (S)-3-Hydroxy-3-methylglutaryl-CoA => Acetoacetate. Reaction R01360.

Further reactions:
* 3-Methyl-2-oxobutanoic acid + Thiamin diphosphate => 2-Methyl-1-hydroxypropyl-ThPP. 3-Methyl-2-oxobutanoic acid + Thiamin diphosphate <=> 2-Methyl-1-hydroxypropyl-ThPP + CO2 (R07599, EC 1.2.4.4). Catalysed by 2-oxoisovalerate dehydrogenase E1 component subunit alpha: pdhA; 2-oxoisovalerate dehydrogenase E1 component subunit beta: CNR27_00025.
* 2-Methyl-1-hydroxypropyl-ThPP + Enzyme N6-(lipoyl)lysine <=> [Dihydrolipoyllysine-residue (2-methylpropanoyl)transferase] S-(2-methylpropanoyl)dihydrolipoyllysine + Thiamin diphosphate (R07600, EC 1.2.4.4). Catalysed by 2-oxoisovalerate dehydrogenase E1 component subunit alpha: pdhA; 2-oxoisovalerate dehydrogenase E1 component subunit beta: CNR27_00025.
* (S)-3-Methyl-2-oxopentanoic acid + Thiamin diphosphate => 2-Methyl-1-hydroxybutyl-ThPP. (S)-3-Methyl-2-oxopentanoic acid + Thiamin diphosphate <=> 2-Methyl-1-hydroxybutyl-ThPP + CO2 (R07603, EC 1.2.4.4). Catalysed by 2-oxoisovalerate dehydrogenase E1 component subunit alpha: pdhA; 2-oxoisovalerate dehydrogenase E1 component subunit beta: CNR27_00025.
* Enzyme N6-(lipoyl)lysine + 2-Methyl-1-hydroxybutyl-ThPP => [Dihydrolipoyllysine-residue (2-methylpropanoyl)transferase] S-(2-methylbutanoyl)dihydrolipoyllysine + Thiamin diphosphate. 2-Methyl-1-hydroxybutyl-ThPP + Enzyme N6-(lipoyl)lysine <=> [Dihydrolipoyllysine-residue (2-methylpropanoyl)transferase] S-(2-methylbutanoyl)dihydrolipoyllysine + Thiamin diphosphate (R07604, EC 1.2.4.4). Catalysed by 2-oxoisovalerate dehydrogenase E1 component subunit alpha: pdhA; 2-oxoisovalerate dehydrogenase E1 component subunit beta: CNR27_00025.
* 2-Methylacetoacetyl-CoA => Propanoyl-CoA + Acetyl-CoA. Propanoyl-CoA + Acetyl-CoA <=> CoA + 2-Methylacetoacetyl-CoA (R00927, EC 2.3.1.16). Catalysed by acetyl-CoA acyltransferase: CNR27_09430.
* Acetyl-CoA <=> Acetoacetyl-CoA. 2 Acetyl-CoA <=> CoA + Acetoacetyl-CoA (R00238, EC 2.3.1.16). Catalysed by acetyl-CoA acyltransferase: CNR27_09430.

Modules complete in this genome:
* Leucine degradation, leucine => acetoacetate + acetyl-CoA (M00036)
